Organism: Leucobacter insecticola. Proteins placed by automatic annotation (unreviewed entries).

Sub-pathway: glycine from L-serine
Step 1 of 1: glycine hydroxymethyltransferase (EC 2.1.2.1). Genes: glyA (G7067_04335, A0A6G8FHH7)
  (6R)-5,10-methylene-5,6,7,8-tetrahydrofolate + glycine + H2O = (6S)-5,6,7,8-tetrahydrofolate + L-serine [RHEA:15481]

Pathway: glycine biosynthesis (amino-acid biosynthesis) in Leucobacter insecticola.
